# Providencia rustigianii NCTC6933

Carbohydrate-active enzymes of this genome, by CAZy family (locus or protein name [GenBank protein]).
Taxonomy ID: 158850
Lineage: cellular organisms; Bacteria; Pseudomonadati; Pseudomonadota; Gammaproteobacteria; Enterobacterales; Morganellaceae; Providencia
Glycoside Hydrolases (GH) in 18 proteins; GlycosylTransferases (GT) in 28 proteins; Carbohydrate Esterases (CE) in 3 proteins; Carbohydrate-Binding Modules (CBM) in 5 proteins

GH3 (1): NCTC6933_02193 (NagZ) [VEB70487.1]
GH13 (2): NCTC6933_03513 (MalL) [VEB75523.1]; NCTC6933_03515 (Glgb_2) (fragment) [VEB75529.1]
GH23 (4): NCTC6933_00713 (SlT) [VEB63783.1]; NCTC6933_02544 (MltF) [VEB71365.1]; NCTC6933_00936 (Emta_1) [VEB64204.1]; NCTC6933_01623 (Emta_2) [VEB68984.1]
GH23+CBM50+CBM50 (1): NCTC6933_00850 (MltD) [VEB64036.1]
GH32 (1): NCTC6933_02848 (SacA) [VEB72241.1]
GH73 (1): NCTC6933_01496 (FlgJ) [VEB68496.1]
GH102 (1): NCTC6933_03178 (MltA) [VEB74573.1]
GH103 (1): NCTC6933_01837 (MltB) [VEB69600.1]
GH105 (1): NCTC6933_00768 (YteR) [VEB63884.1]
GH154 (1): NCTC6933_00755 [VEB63858.1]
GHnc (2): NCTC6933_00532 [VEB63457.1]; NCTC6933_02202 (YceG) [VEB70509.1]
GT2 (4): NCTC6933_00663 (PgaC) [VEB63692.1]; NCTC6933_01642 (ArnC) [VEB69053.1]; NCTC6933_03907 (Kfoc_1) [VEB76585.1]; NCTC6933_03928 (Kfoc_2) (fragment) [VEB76644.1]
GT4 (1): NCTC6933_03937 (RfaG) [VEB76670.1]
GT5 (2): NCTC6933_03518 (Glga_1) (fragment) [VEB75540.1]; NCTC6933_03519 (Glga_2) (fragment) [VEB75543.1]
GT8 (1): NCTC6933_03935 (RfaJ) [VEB76665.1]
GT9 (3): NCTC6933_03938 (RfaQ) [VEB76673.1]; NCTC6933_03923 (RfaC) [VEB76631.1]; NCTC6933_03922 (RfaF) [VEB76627.1]
GT19 (1): NCTC6933_03143 (LpxB) (fragment) [VEB74477.1]
GT25 (1): NCTC6933_03902 [VEB76573.1]
GT26 (1): NCTC6933_03742 (TagA) [VEB76157.1]
GT28 (1): NCTC6933_02763 (MurG) [VEB71989.1]
GT30 (1): NCTC6933_03925 (WaaA) [VEB76637.1]
GT35 (2): NCTC6933_03520 (Malp_1) (fragment) [VEB75546.1]; NCTC6933_03521 (Malp_2) (fragment) [VEB75551.1]
GT51 (4): NCTC6933_00094 (Mrca_1) [VEB62975.1]; NCTC6933_02507 (Pbpd_1) [VEB71267.1]; NCTC6933_03307 (Pbpd_2) [VEB74934.1]; NCTC6933_03003 (MrcB) [VEB74078.1]
GT56 (1): NCTC6933_03744 (WecF) [VEB76163.1]
GT83 (2): NCTC6933_00543 (Arnt_1) [VEB63476.1]; NCTC6933_01645 (Arnt_3) [VEB69063.1]
GT119 (2): NCTC6933_01044 (MrdB) [VEB67045.1]; NCTC6933_02764 (FtsW) [VEB71992.1]
GT120 (1): NCTC6933_03743 [VEB76160.1]
CE9 (2): NCTC6933_00765 (Naga_1) [VEB63878.1]; NCTC6933_01078 (Naga_2) [VEB67125.1]
CE11 (1): NCTC6933_02757 (LpxC) [VEB71973.1]
CBM48+GH13 (2): NCTC6933_03514 (Glgb_1) (fragment) [VEB75526.1]; NCTC6933_03516 (GlgX) [VEB75532.1]
CBM50 (2): NCTC6933_01804 (LytM) [VEB69505.1]; NCTC6933_03095 (NlpD) [VEB74353.1]